Organism: Oryza sativa Japonica Group
Source: MapMan bin assignment (MapMan store resource 541)

Genes assigned to this bin (2):
- LOC4332129 (coatomer subunit gamma-1-like)
- LOC4342665 (coatomer subunit gamma-2-like)

MapMan bin: Vesicle trafficking > retrograde trafficking > Coat protein I (COPI) coatomer machinery > coat protein complex > cargo adaptor F-subcomplex > subunit gamma
Identifier: 22.2.1.1.4.2
Parent bin: Vesicle trafficking > retrograde trafficking > Coat protein I (COPI) coatomer machinery > coat protein complex > cargo adaptor F-subcomplex
